KBase model GCF_000204415.1: Exchange and demand reactions
Organism: Methanothrix soehngenii GP6
61 reactions.

Boundary reactions, extracellular space, leaves the system: Arsenate; Gly-Gln; CO2; Vitamin B12r; Gly-Tyr; Gly-Phe; ala-L-asp-L; Gly-Cys; ala-L-glu-L; Gly-Leu; L-Lysine; Nitrate; L-Isoleucine; Hg2+; gly-glu-L; PAN; met-L-ala-L; L-Valine; Ala-His; Gly-Met; Taurine; L-Leucine; Cys-Gly; Spermidine; Formate; ala-L-Thr-L; Fe(III)dicitrate; Ala-Gln; Cd2+; Arsenite; Cbl; L-alanylglycine; Ala-Leu; gly-pro-L; gly-asn-L; gly-asp-L; Putrescine; Pb; Citrate; Vitamin B12; L-Proline.
Boundary reactions, extracellular space, both ways: Fe2+; Co2+; Zn2+; Mg; Mn2+; Cl-; fe3; D-Glucose; NH3; Na+; Phosphate; Ca2+; K+; O2; H+; H2O; Cu2+; Sulfate.
Boundary reactions, cytosol, leaves the system: glycogen(n-1); Biomass.